One subsystem of Gut microbiome atlas model msp_1987, a genome-scale metabolic model of unclassified Muribaculaceae (metagenomic species pangenome msp_1987): 11 reactions.
The model file names no subsystems; reactions are grouped by the subsystem or pathway that their identifiers have in BiGG, VMH, KEGG or MetaCyc, so a group may be only a fragment of its pathway.

reaction | equation | compartment | EC | gene rule | PMID
alpha-D-Glucose:NADP+ 1-oxidoreductase | NADPH + D-Glucose + H+ -> NADP + Sorbitol | cytosol | 1.1.1.21 | - | -
D-Glucitol:NAD+ 2-oxidoreductase | NAD + Sorbitol <-> NADH + H+ + D-Fructose | cytosol | 1.1.1.14, 1.1.1.15 | - | -
D-Mannose 6-phosphate 1,6-phosphomutase | D-mannose-6-phosphate <-> D-Mannose1-phosphate | cytosol | 5.4.2.8 | - | -
GTP:alpha-D-mannose-1-phosphate guanylyltransferase | GTP + D-Mannose1-phosphate <-> PPi + GDP-mannose | cytosol | 2.7.7.13 | - | -
L-Fuculose-1-phosphate lactaldehyde-lyase | L-Fuculose1-phosphate <-> Glycerone-phosphate + L-Lactaldehyde | cytosol | 4.1.2.17 | - | -
D-Fructose 1-phosphate D-glyceraldehyde-3-phosphate-lyase | D-fructose-1-phosphate -> Glycerone-phosphate + D-Glyceraldehyde | cytosol | 4.1.2.13 | - | -
ATP:L-rhamnulose 1-phosphotransferase | ATP + L-Rhamnulose <-> ADP + L-Rhamnulose 1-phosphate | cytosol | 2.7.1.5 | - | -
L-Fucose ketol-isomerase | L-Fucose <-> L-Fuculose | cytosol | 5.3.1.25 | - | -
rxn02313 | NADPH + H+ + L-Sorbose 1P -> NADP + Sorbitol 6-phosphate | cytosol | 1.1.1.- | - | -
GDP-L-fucose:NADP+ 4-oxidoreductase (3,5-epimerizing) | NADPH + H+ + GDP-4-dehydro-D-rhamnose -> NADP + GDP-L-fucose | cytosol | 1.1.1.271 | - | -
Protein-N(pai)-phosphohistidine:sugar N(pai)-phosphotransferase | H+ + D-Mannitol + Protein N-pros-phosphohistidine -> D-mannitol-1-phosphate + Protein histidine | cytosol | 2.7.1.69 | - | -

Subsystem: Fructose and mannose metabolism